# Polyketide sugar unit biosynthesis - Rhodomicrobium vannielii
KEGG pathway rva00523
Organism: Rhodomicrobium vannielii (Prokaryotes > Bacteria > Alphaproteobacteria > Rhodomicrobium)
Derived from the reference map by orthology, which does not show that the pathway is active here.
Class: Metabolism > Metabolism of terpenoids and polyketides

[dTDP-L-Rha biosynthesis, Glc-1P => dTDP-L-Rha (module M00793, complete in this genome)]
(1) D-Glucose 1-phosphate => dTDP-glucose. dTTP + D-Glucose 1-phosphate <=> Diphosphate + dTDP-glucose (R02328, EC 2.7.7.24). Catalysed by glucose-1-phosphate thymidylyltransferase: Rvan_3089.
(2) dTDP-glucose => dTDP-4-oxo-6-deoxy-D-glucose. dTDP-glucose <=> dTDP-4-oxo-6-deoxy-D-glucose + H2O (R06513, EC 4.2.1.46). Catalysed by dTDP-glucose 4,6-dehydratase: Rvan_3091.
(3) dTDP-4-oxo-6-deoxy-D-glucose <=> dTDP-4-dehydro-beta-L-rhamnose (R06514, EC 5.1.3.13). Catalysed by dTDP-4-dehydrorhamnose 3,5-epimerase: Rvan_0845, Rvan_3092.
(4) dTDP-4-dehydro-beta-L-rhamnose => dTDP-L-rhamnose. dTDP-L-rhamnose + NADP+ <=> dTDP-4-dehydro-beta-L-rhamnose + NADPH + H+ (R02777, EC 1.1.1.133). Catalysed by dTDP-4-dehydrorhamnose reductase: Rvan_3090.

[Modules complete in this genome]
- dTDP-L-Rha biosynthesis, Glc-1P => dTDP-L-Rha (M00793)
